A KEGG organism pathway
Organism: Methylocystis iwaonis (Prokaryotes > Bacteria > Alphaproteobacteria > Methylocystis)
Derived from the reference map by orthology, which does not show that the pathway is active here.

## Genes
  dnaQ (SS37A_02040): DNA polymerase III subunit epsilon [K02342; EC 2.7.7.7]
  dnaE (SS37A_19740): DNA-directed DNA polymerase [K02337; EC 2.7.7.7]
  dnaX (SS37A_08200): DNA polymerase III subunit gamma/tau [K02343; EC 2.7.7.7]
  SS37A_20780: DNA polymerase III subunit delta' [K02341; EC 2.7.7.7]
  holA (SS37A_25210): DNA polymerase III subunit delta [K02340; EC 2.7.7.7]
  SS37A_16670: DNA polymerase III subunit chi [K02339; EC 2.7.7.7]
  dnaN (SS37A_32580): DNA polymerase III subunit beta [K02338; EC 2.7.7.7]
  alr_1 (SS37A_18950): replicative DNA helicase [K02314; EC 5.6.2.3]
  dnaG (SS37A_10250): DNA primase [K02316; EC 2.7.7.101]
  SS37A_13960: single-stranded DNA-binding protein [K03111]
  ssb (SS37A_14820): single-stranded DNA-binding protein [K03111]
  SS37A_38860: hypothetical protein [K03111]
  SS37A_40730: hypothetical protein [K03111]
  SS37A_40840: hypothetical protein [K03111]
  SS37A_41740: hypothetical protein [K03111]
  SS37A_41840: hypothetical protein [K03111]
  rnhA (SS37A_12180): ribonuclease H [K03469; EC 3.1.26.4]
  rnhB (SS37A_01670): ribonuclease HII [K03470; EC 3.1.26.4]
  polA (SS37A_30130): DNA polymerase I [K02335; EC 2.7.7.7]
  ligA (SS37A_34540): DNA ligase [K01972; EC 6.5.1.2]

The pathway described above: DNA replication - Methylocystis iwaonis
KEGG pathway miwa03030
Class: Genetic Information Processing > Replication and repair

A complex network of interacting proteins and enzymes is required for DNA replication. Generally, DNA replication follows a multistep enzymatic pathway. At the DNA replication fork, a DNA helicase (DnaB or MCM complex) precedes the DNA synthetic machinery and unwinds the duplex parental DNA in cooperation with the SSB or RPA. On the leading strand, replication occurs continuously in a 5 to 3 direction, whereas on the lagging strand, DNA replication occurs discontinuously by synthesis and joining of short Okazaki fragments. In prokaryotes, the leading strand replication apparatus consists of a DNA polymerase (pol III core), a sliding clamp (beta), and a clamp loader (gamma delta complex). The DNA primase (DnaG) is needed to form RNA primers. Normally, during replication of the lagging-strand DNA template, an RNA primer is removed either by an RNase H or by the 5 to 3 exonuclease activity of DNA pol I, and the DNA ligase joins the Okazaki fragments. In eukaryotes, three DNA polymerases (alpha, delta, and epsilon) have been identified. DNA primase forms a permanent complex with DNA polymerase alpha. PCNA and RFC function as a clamp and a clamp loader. FEN 1 and RNase H1 remove the RNA from the Okazaki fragments and DNA ligase I joins the DNA.
